beta-Alanine metabolism - Kolteria novifilia
KEGG pathway knv00410
Organism: Kolteria novifilia (Prokaryotes > Bacteria > Planctomycetota > Kolteria)
Derived from the reference map by orthology, which does not show that the pathway is active here.
Only part of this genome's gene assignments is listed here.
Class: Metabolism > Metabolism of other amino acids

Reactions
- Propenoyl-CoA <=> 3-Hydroxypropionyl-CoA. 3-Hydroxypropionyl-CoA <=> Propenoyl-CoA + H2O (R03045, EC 4.2.1.17). Catalysed by 3-hydroxyacyl-CoA dehydrogenase / enoyl-CoA hydratase / 3-hydroxybutyryl-CoA epimerase: fadJ (Pan216_35980); 3-hydroxyacyl-CoA dehydrogenase / enoyl-CoA hydratase / 3-hydroxybutyryl-CoA epimerase / enoyl-CoA isomerase: fadB (Pan216_41170).
- beta-Alanine <=> 3-Oxopropanoate. beta-Alanine + 2-Oxoglutarate <=> 3-Oxopropanoate + L-Glutamate (R00908, EC 2.6.1.19). Catalysed by 4-aminobutyrate aminotransferase: davT (Pan216_34860), puuE (Pan216_44280).
- beta-Alanine => Pantothenate. ATP + (R)-Pantoate + beta-Alanine <=> AMP + Diphosphate + Pantothenate (R02473, EC 6.3.2.1). Catalysed by pantoate--beta-alanine ligase: panC (Pan216_32200).
- L-Aspartate => beta-Alanine. L-Aspartate <=> beta-Alanine + CO2 (R00489, EC 4.1.1.11, 4.1.1.15). Catalysed by aspartate 1-decarboxylase: panD (Pan216_32210); glutamate decarboxylase: gadB (Pan216_14350).
- 3-Aminopropanal => beta-Alanine. 3-Aminopropanal + NAD+ + H2O <=> beta-Alanine + NADH + H+ (R00904, EC 1.2.1.3). Catalysed by aldehyde dehydrogenase (NAD+): betB (Pan216_44850).
- 4-Aminobutyraldehyde => 4-Aminobutanoate. 4-Aminobutyraldehyde + NAD+ + H2O <=> 4-Aminobutanoate + NADH + H+ (R02549, EC 1.2.1.3). Catalysed by aldehyde dehydrogenase (NAD+): betB.
